MapMan bin: Coenzyme metabolism > FMN/FAD biosynthesis > ribitol kinase
Species: Physcomitrium patens
Database: MapMan bin assignment (MapMan store resource 542)
Identifier: 7.10.1
Parent bin: Coenzyme metabolism > FMN/FAD biosynthesis

Genes assigned to this bin (1):
- pp3c23_15560v3.1
